Organism: Ruegeria faecimaris. Proteins placed by automatic annotation (unreviewed entries).

Sub-pathway: alpha-ribazole from 5,6-dimethylbenzimidazole
Step 1 of 2: nicotinate-nucleotide--dimethylbenzimidazole phosphoribosyltransferase (EC 2.4.2.21). Genes: cobT (SAMN06265380_101901, A0A521BK34)
  5,6-dimethylbenzimidazole + nicotinate beta-D-ribonucleotide = alpha-ribazole 5'-phosphate + nicotinate + H(+) [RHEA:11196]

Pathway: alpha-ribazole biosynthesis (nucleoside biosynthesis) in Ruegeria faecimaris.
